Organism: Punica granatum
Source: MapMan bin assignment (PLAZA 5.0)

Genes assigned to this bin (1):
- PGR119G0699

MapMan bin: Protein biosynthesis > ribosome biogenesis > rRNA biosynthesis > ITS2 rRNA removal > pre-rRNA cleavage factor (LAS1)
Identifier: 17.1.1.9.1
Parent bin: Protein biosynthesis > ribosome biogenesis > rRNA biosynthesis > ITS2 rRNA removal
